Organism: Zea mays
Source: MapMan bin assignment (PLAZA 5.0)

Genes assigned to this bin (2):
- LOC103641543 (metal tolerance protein C4)
- LOC100273674 (uncharacterized LOC100273674)

MapMan bin: Solute transport > carrier-mediated transport > CDF superfamily > CDF family > metal cation transporter
Identifier: 24.2.9.2.4
Parent bin: Solute transport > carrier-mediated transport > CDF superfamily > CDF family
